Organism: Photorhabdus cinerea. Proteins placed by automatic annotation (unreviewed entries).

Member: chorismate lyase (EC 4.1.3.40). Genes: ubiC (C5469_15710, A0A7X5QFV4)
  chorismate = 4-hydroxybenzoate + pyruvate [RHEA:16505]
Member: 4-hydroxybenzoate polyprenyltransferase (EC 2.5.1.39). Genes: ubiA (C5469_15705, A0A7X5QFS8)
  all-trans-octaprenyl diphosphate + 4-hydroxybenzoate = 4-hydroxy-3-(all-trans-octaprenyl)benzoate + diphosphate [RHEA:27782]
Member: 2-methoxy-6-polyprenyl-1,4-benzoquinol methylase (EC 2.1.1.201); demethylmenaquinone methyltransferase (EC 2.1.1.163). Genes: ubiE (C5469_15490, A0A7X5TH56)
  a 2-methoxy-6-(all-trans-polyprenyl)benzene-1,4-diol + S-adenosyl-L-methionine = a 5-methoxy-2-methyl-3-(all-trans-polyprenyl)benzene-1,4-diol + S-adenosyl-L-homocysteine + H(+) [RHEA:28286]
  a 2-demethylmenaquinol + S-adenosyl-L-methionine = a menaquinol + S-adenosyl-L-homocysteine + H(+) [RHEA:42640]
Member: 4-hydroxy-3-polyprenylbenzoate decarboxylase (EC 4.1.1.98). Genes: ubiD (C5469_15450, A0A7X5QFF8)
  a 4-hydroxy-3-(all-trans-polyprenyl)benzoate + H(+) = a 2-(all-trans-polyprenyl)phenol + CO2 [RHEA:41680]
Member: 3-demethylubiquinol 3-O-methyltransferase (EC 2.1.1.64); 2-polyprenyl-6-hydroxyphenol methylase (EC 2.1.1.222). Genes: ubiG (C5469_16430, A0A7X5QG17)
  a 3-demethylubiquinol + S-adenosyl-L-methionine = a ubiquinol + S-adenosyl-L-homocysteine + H(+) [RHEA:44380]
  a 3-(all-trans-polyprenyl)benzene-1,2-diol + S-adenosyl-L-methionine = a 2-methoxy-6-(all-trans-polyprenyl)phenol + S-adenosyl-L-homocysteine + H(+) [RHEA:31411]
Other members. Genes: ubiB (C5469_15480, A0A7X5QFM4), ubiJ (C5469_15485, A0A7X5QG34), C5469_01930 (A0A7X5TG27), C5469_01925 (A0A7X5TGK8), ubiK (C5469_11375, A0A7X5THP8), C5469_19420 (A0A7X5THT1)

Pathway: ubiquinone biosynthesis (cofactor biosynthesis) in Photorhabdus cinerea.
